Organism: Pisum sativum
Source: MapMan bin assignment (PLAZA 5.0)

Component (1):
Psat6g106280

Component (3):
Psat4g068320, Psat6g136800, Psat2g180880

MapMan bin: Photosynthesis > photophosphorylation > cyclic electron flow > PGR5-PGRL1 complex
Identifier: 1.1.6.1
Parent bin: Photosynthesis > photophosphorylation > cyclic electron flow
Child terms with annotated genes: Photosynthesis > photophosphorylation > cyclic electron flow > PGR5-PGRL1 complex > component PGR5 (1); Photosynthesis > photophosphorylation > cyclic electron flow > PGR5-PGRL1 complex > component PGRL1 (3)
